Organism: Caballeronia insecticola. Proteins placed by automatic annotation (unreviewed entries).

Sub-pathway: cob(II)yrinate a,c-diamide from precorrin-2 (aerobic route)
Step 1 of 10: precorrin-2 C(20)-methyltransferase (EC 2.1.1.130). Genes: BRPE64_BCDS09100 (R4X0K3)
  precorrin-2 + S-adenosyl-L-methionine = precorrin-3A + S-adenosyl-L-homocysteine + H(+) [RHEA:16841]

Sub-pathway: cob(II)yrinate a,c-diamide from sirohydrochlorin (anaerobic route)
Step 6 of 10: cobalt-precorrin-5B (C(1))-methyltransferase (EC 2.1.1.195). Genes: cbiD (BRPE64_BCDS09060, R4X2D9)
  Co-precorrin-5B + S-adenosyl-L-methionine = Co-precorrin-6A + S-adenosyl-L-homocysteine [RHEA:26285]

Sub-pathway: adenosylcobalamin from cob(II)yrinate a,c-diamide
Step 2 of 7: corrinoid adenosyltransferase (EC 2.5.1.17). Genes: BRPE64_BCDS09190 (R4WWV2)
  2 cob(II)alamin + reduced [electron-transfer flavoprotein] + 2 ATP = 2 adenosylcob(III)alamin + 2 triphosphate + oxidized [electron-transfer flavoprotein] + 3 H(+) [RHEA:28671]
  2 cob(II)yrinate a,c diamide + reduced [electron-transfer flavoprotein] + 2 ATP = 2 adenosylcob(III)yrinate a,c-diamide + 2 triphosphate + oxidized [electron-transfer flavoprotein] + 3 H(+) [RHEA:11528]
Step 5 of 7: adenosylcobinamide-phosphate guanylyltransferase (EC 2.7.7.62); adenosylcobinamide kinase (EC 2.7.1.156). Genes: cobU (BRPE64_ACDS06560, R4WNF9)
  adenosylcob(III)inamide phosphate + GTP + H(+) = adenosylcob(III)inamide-GDP + diphosphate [RHEA:22712]
  adenosylcob(III)inamide + GTP = adenosylcob(III)inamide phosphate + GDP + H(+) [RHEA:15765]
  adenosylcob(III)inamide + ATP = adenosylcob(III)inamide phosphate + ADP + H(+) [RHEA:15769]
Step 7 of 7: adenosylcobinamide-GDP ribazoletransferase (EC 2.7.8.26). Genes: cobS (BRPE64_ACDS06510, R4WNF4)
  alpha-ribazole + adenosylcob(III)inamide-GDP = adenosylcob(III)alamin + GMP + H(+) [RHEA:16049]
  alpha-ribazole 5'-phosphate + adenosylcob(III)inamide-GDP = adenosylcob(III)alamin 5'-phosphate + GMP + H(+) [RHEA:23560]

Not placed at a step:
Member: threonine-phosphate decarboxylase (EC 4.1.1.81). Genes: BRPE64_ACDS06540 (R4WFH7)
  O-phospho-L-threonine + H(+) = (R)-1-aminopropan-2-yl phosphate + CO2 [RHEA:11492]
Other members. Genes: cobD (BRPE64_ACDS06550, R4WFR6), BRPE64_BCDS09070 (R4WLT3), cobQ (BRPE64_ACDS06570, R4WU42), BRPE64_BCDS09040 (R4WWT5), BRPE64_BCDS09090 (R4WWU0), cobD (BRPE64_ACDS20380, R4WZF2), BRPE64_BCDS09050 (R4X0K0), BRPE64_BCDS09110 (R4X2E1)

Pathway: adenosylcobalamin biosynthesis (cofactor biosynthesis) in Caballeronia insecticola.
